Adenosylcobalamin biosynthesis in Rhodococcus gordoniae

Class: Cofactor biosynthesis. Proteins placed by automatic annotation (unreviewed entries).

Sub-pathway: cob(II)yrinate a,c-diamide from precorrin-2 (aerobic route)
Step 9 of 10: hydrogenobyrinic acid a,c-diamide synthase (glutamine-hydrolyzing) (EC 6.3.5.9). Genes: cobB_2 (NCTC13296_02168, A0A379M0M0)
  hydrogenobyrinate + 2 L-glutamine + 2 ATP + 2 H2O = hydrogenobyrinate a,c-diamide + 2 L-glutamate + 2 ADP + 2 phosphate + 2 H(+) [RHEA:12544]

Sub-pathway: adenosylcobalamin from cob(II)yrinate a,c-diamide
Step 2 of 7: corrinoid adenosyltransferase (EC 2.5.1.17). Genes: NCTC13296_00222 (A0A379LVQ8)
  2 cob(II)yrinate a,c diamide + reduced [electron-transfer flavoprotein] + 2 ATP = 2 adenosylcob(III)yrinate a,c-diamide + 2 triphosphate + oxidized [electron-transfer flavoprotein] + 3 H(+) [RHEA:11528]
  2 cob(II)alamin + reduced [electron-transfer flavoprotein] + 2 ATP = 2 adenosylcob(III)alamin + 2 triphosphate + oxidized [electron-transfer flavoprotein] + 3 H(+) [RHEA:28671]
Step 5 of 7: adenosylcobinamide-phosphate guanylyltransferase (EC 2.7.7.62); adenosylcobinamide kinase (EC 2.7.1.156). Genes: cobU (NCTC13296_02113, A0A379M1H8)
  adenosylcob(III)inamide phosphate + GTP + H(+) = adenosylcob(III)inamide-GDP + diphosphate [RHEA:22712]
  adenosylcob(III)inamide + GTP = adenosylcob(III)inamide phosphate + GDP + H(+) [RHEA:15765]
  adenosylcob(III)inamide + ATP = adenosylcob(III)inamide phosphate + ADP + H(+) [RHEA:15769]
Step 7 of 7: adenosylcobinamide-GDP ribazoletransferase (EC 2.7.8.26). Genes: cobS (NCTC13296_01306, A0A379LZ96)
  alpha-ribazole 5'-phosphate + adenosylcob(III)inamide-GDP = adenosylcob(III)alamin 5'-phosphate + GMP + H(+) [RHEA:23560]
  alpha-ribazole + adenosylcob(III)inamide-GDP = adenosylcob(III)alamin + GMP + H(+) [RHEA:16049]

Not placed at a step:
Other members. Genes: cobI (NCTC13296_02162, A0A379LZ19), cobH (NCTC13296_02161, A0A379LZ22), cobK (NCTC13296_02173, A0A379LZ28), cobD (NCTC13296_02169, A0A379LZ29), cobM (NCTC13296_02163, A0A379LZI5), cobQ (NCTC13296_02174, A0A379LZJ8), cobL (NCTC13296_02164, A0A379M103)
